A KEGG organism pathway
Organism: Bubalus kerabau (carabao) (Eukaryotes > Animals > Mammals > Artiodactyla)
Genes are placed on KEGG's reference pathway by orthology. The organism may not use every step.
Only part of this genome's gene assignments is listed here.

## Interactions and regulation (reference wiring, genes placed by orthology)
- Key: -> activation, -| inhibition, => induced expression, =| repressed expression, --- binding, -+- dissociation, ..> indirect effect, -/- lost interaction, ... state change.
- HPSE ... SDC1
- SDC1 -> MAPK1/MAPK3 (phosphorylation, indirect effect)
- MAPK1/MAPK3 => PLAU; PLAUR (indirect effect)
- ERBB2 -> GRB2
- GRB2 -> HRAS group (HRAS, KRAS, NRAS, RRAS, RRAS2, MRAS) (indirect effect)
- HRAS group -> BRAF/RAF1/ARAF
- BRAF/RAF1/ARAF -> MAP2K1/MAP2K2 (phosphorylation)
- MAP2K1/MAP2K2 -> MAPK1/MAPK3 (phosphorylation)
- SRC -> HCLS1/CTTN (phosphorylation)
- VAV2/VAV1/VAV3 -> RAC1
- COL1A1/COL1A2 -> ITGA2/ITGB1/129637122 [ITGB1]
- VTN -> ITGAV/ITGB3
- VTN --- Heparan sulfate
- Heparan sulfate --- ITGA2/ITGB1/129637122 [ITGB1]
- SDC1 -> ITGAV/ITGB3
- IQGAP1 -> MAPK1/MAPK3
- MAPK1/MAPK3 phosphorylates ELK1 and ESR1
- the complex of 129650209 [CDC42] + IQGAP1 --- ACTB/ACTG1
- 129650209 [CDC42] -> PAK1
- PAK1 --- FLNA; TIAM1
- TIAM1 -> RAC1
- RAC1 ..> PAK1
- FN1 --- Heparan sulfate
- FN1 -> ITGAV/ITGB5
- Binding domain for HGF in heparin/heparan sulfate --- HGF
- HGF -> MET
- MET -> GAB1; GRB2
- BRAF/RAF1/ARAF -> MAPK1/MAPK3 (phosphorylation, indirect effect)
- GAB1 -> PIK3CA group (PIK3CA, PIK3CB, PIK3CD, PIK3R2, PIK3R1, PIK3R3)
- PIK3CA group -> AKT2/AKT1/AKT3 (phosphorylation, indirect effect)
- ARHGEF1 --- RHOA
- RHOA --- ROCK1/ROCK2
- ROCK1/ROCK2 ..> ANK3/129644120 [ANK1]
- ROCK1/ROCK2 -> GAB1; SLC9A1; PPP1CB group (PPP1CB, PPP1CC, PPP1CA, PPP1R12A, PPP1R12B) (phosphorylation)
- ANK3/129644120 [ANK1] --- TIAM1
- ARHGEF12 -> RHOA
- RHOA -> PLCE1
- PLCE1 ..> ITPR1/ITPR2
- ITPR1/ITPR2 -> CAMK2G group (CAMK2G, CAMK2A, CAMK2D, CAMK2B) (indirect effect)
- CAMK2G group phosphorylates FLNA
- FN1 -> ITGA5/ITGB1/129637122 [ITGB1]
- SDC1 -> WNT1
- WNT1 -> FZD2 group (FZD2, FZD3, FZD4, FZD8, FZD5, FZD6, FZD7, FZD1, FZD10, FZD9)
- FZD2 group -> CTNNB1 (indirect effect)
- EZR -> ACTB/ACTG1
- ANK3/129644120 [ANK1] -> ITPR1/ITPR2
- FGFR1 -> PLCG1/PLCG2
- PLCG1/PLCG2 -> PRKCA/PRKCB/PRKCG (indirect effect)
- RDX -> ACTB/ACTG1
- MSN -> ACTB/ACTG1
- the complex of GRB2 + PTPN11 -> SOS2/SOS1
- SOS2/SOS1 -> HRAS group
- HRAS group -> MAPK1/MAPK3 (phosphorylation, indirect effect)
- FN1 --- Binding domain for FGF2 in heparin/heparan sulfate
- FN1 -> SDC4
- ITGA5/ITGB1/129637122 [ITGB1] -> SRC
- SRC -> PTK2
- SDC4 -> PRKCA; PXN; PTK2
- the complex of EGFR + CAV1/CAV2/CAV3 ..> CD63
- Binding domain for FGF2 in heparin/heparan sulfate --- HBEGF
- HBEGF -> EGFR
- EGFR -> MAPK1/MAPK3 (phosphorylation, indirect effect)
- FGFR1 -> MAPK1/MAPK3 (phosphorylation, indirect effect)
- DCN --- IGF1; EGFR; the complex of TLR2 + TLR4; ERBB2/ERBB3/ERBB4; MET
- DCN -| TGFB1
- IGF1 --- IGF1R
- IGF1R -> PIK3CA group (phosphorylation)
- PIK3CA group -> PDPK1 (indirect effect)
- AKT2/AKT1/AKT3 -> MTOR (indirect effect)
- MTOR -> RPS6KB1/RPS6KB2 (phosphorylation)
- RPS6KB1/RPS6KB2 -> the complex of EIF4B + 129656304 [RP-S6e]
- PDPK1 -> RPS6KB1/RPS6KB2 (indirect effect)
- EGFR -> CASP3; MAPK1/MAPK3 (indirect effect)
- MAPK1/MAPK3 => CDKN1A (indirect effect)
- ERBB2/ERBB3/ERBB4 -| CTNNB1; MYC; HIF1A (indirect effect)
- MYC => TFAP4
- TFAP4 -| CDKN1A
- CTNNB1 => VEGFA
- HIF1A => VEGFA
- the complex of TLR2 + TLR4 => TNF; IL12B (indirect effect)
- MET --- CBL
- CBL -| MYC; CTNNB1; HIF1A (indirect effect)
- CBL => TIMP3; THBS1 (indirect effect)
- THBS1 -| MMP2
- MMP2 -| VEGFA
- VEGFA -| KDR
- TIMP3 -| MMP2
- Heparan sulfate --- WNT1 group (WNT1, WNT2B, WNT2, WNT4, WNT5A, WNT5B, WNT6, WNT7A, WNT7B, WNT10A, WNT10B, WNT11, WNT16)
- WNT1 group -> FZD2 group
- GPC3 -> IGF2; WNT1 group
- IGF2 -> IGF1R
- IGF1R -> MAPK1/MAPK3 (phosphorylation, indirect effect)
- SHH/IHH --- Heparan sulfate
- SHH/IHH -> GPC3
- SHH/IHH -+- PTCH1
- PTCH1 --- SMO
- TGFB2 -> SMAD2 (phosphorylation, indirect effect)
- HSPG2 -> ITGA2/ITGB1/129637122 [ITGB1]; VEGFA
- HSPG2 ... HSPG2
- ITGA2/ITGB1/129637122 [ITGB1] -> PRKACA/PRKACB
- PRKACA/PRKACB -> PTK2 (phosphorylation)
- PTK2 -> MAPK12 group (MAPK12, MAPK11, MAPK14, MAPK13)
- VEGFA -> KDR
- Heparan sulfate --- VEGFA

## Genes
- WNT2B (129654950): wingless-type MMTV integration site family, member 2 [K00182]
- WNT2 (129659162): wingless-type MMTV integration site family, member 2 [K00182]
- WNT4 (129647081): wingless-type MMTV integration site family, member 4 [K00408]
- WNT5A (129635590): wingless-type MMTV integration site family, member 5 [K00444]
- WNT5B (129641331): wingless-type MMTV integration site family, member 5 [K00444]
- WNT6 (129646772): wingless-type MMTV integration site family, member 6 [K00445]
- WNT7A (129635016): wingless-type MMTV integration site family, member 7 [K00572]
- WNT7B (129641288): wingless-type MMTV integration site family, member 7 [K00572]
- PIK3CA (129643848): phosphatidylinositol-4,5-bisphosphate 3-kinase catalytic subunit alpha/beta/delta [K00922; EC 2.7.1.153]
- PIK3CB (129644127): phosphatidylinositol-4,5-bisphosphate 3-kinase catalytic subunit alpha/beta/delta [K00922; EC 2.7.1.153]
- PIK3CD (129653077): phosphatidylinositol-4,5-bisphosphate 3-kinase catalytic subunit alpha/beta/delta [K00922; EC 2.7.1.153]
- PLCG1 (129625944): phosphatidylinositol phospholipase C, gamma-1 [K01116; EC 3.1.4.11]
- PLAU (129620478): urokinase plasminogen activator [K01348; EC 3.4.21.73]
- WNT10A (129646771): wingless-type MMTV integration site family, member 10 [K01357]
- WNT10B (129653151): wingless-type MMTV integration site family, member 10 [K01357]
- CTSL (129650469): cathepsin L [K01365; EC 3.4.22.15]
- WNT11 (129629225): wingless-type MMTV integration site family, member 11 [K01384]
- MMP2 (129631481): matrix metalloproteinase-2 (gelatinase A) [K01398; EC 3.4.24.24]
- WNT16 (129659439): wingless-type MMTV integration site family, member 16 [K01558]
- CTNNB1 (129635398): catenin beta 1 [K02105]
- CASP3 (129643179): caspase 3 [K02187; EC 3.4.22.56]
- FZD2 (129651181): frizzled 2 [K02235]
- FZD3 (129649843): frizzled 3 [K02329]
- FZD4 (129652681): frizzled 4 [K02354]
- FZD8 (129626228): frizzled 5/8 [K02375]
- FZD5 (129646702): frizzled 5/8 [K02375]
- FZD6 (129626986): frizzled 6 [K02376]
- FZD7 (129646643): frizzled 1/7 [K02432]
- FZD1 (129658852): frizzled 1/7 [K02432]
- PIK3R2 (129623668): phosphoinositide-3-kinase regulatory subunit alpha/beta/delta [K02649]
- PIK3R1 (129633234): phosphoinositide-3-kinase regulatory subunit alpha/beta/delta [K02649]
- PIK3R3 (129655509): phosphoinositide-3-kinase regulatory subunit alpha/beta/delta [K02649]
- PRKCA (129648527): classical protein kinase C alpha type [K02677; EC 2.7.11.13]
- HRAS (129652171): GTPase HRas [K02833]
- FZD10 (129629711): frizzled 9/10 [K02842]
- FZD9 (129638033): frizzled 9/10 [K02842]
- 129656304: 40S ribosomal protein S6-like [K02991]
- SOS2 (129621308): son of sevenless [K03099]
- SOS1 (129622942): son of sevenless [K03099]
- TNF (129647542): tumor necrosis factor superfamily, member 2 [K03156]
- WNT1 (129641697): wingless-type MMTV integration site family, member 1 [K03209]
- EIF4B (129654560): translation initiation factor 4B [K03258]
- DROSHA (129633196): ribonuclease III [K03685; EC 3.1.26.3]
- PLAUR (129631667): plasminogen activator, urokinase receptor [K03985]
- PRKACA (129624783): protein kinase A [K04345; EC 2.7.11.11]
- PRKACB (129655220): protein kinase A [K04345; EC 2.7.11.11]
- EGFR (129634993): epidermal growth factor receptor [K04361; EC 2.7.10.1]
- FGFR1 (129643001): fibroblast growth factor receptor 1 [K04362; EC 2.7.10.1]
- GRB2 (129648635): growth factor receptor-bound protein 2 [K04364]
- BRAF (129659580): B-Raf proto-oncogene serine/threonine-protein kinase [K04365; EC 2.7.11.1]
- RAF1 (129634939): RAF proto-oncogene serine/threonine-protein kinase [K04366; EC 2.7.11.1]
- MAP2K1 (129620923): mitogen-activated protein kinase kinase 1 [K04368; EC 2.7.12.2]
- MAP2K2 (129627606): mitogen-activated protein kinase kinase 2 [K04369; EC 2.7.12.2]
- MAPK1 (129629641): mitogen-activated protein kinase 1/3 [K04371; EC 2.7.11.24]
- MAPK3 (129637806): mitogen-activated protein kinase 1/3 [K04371; EC 2.7.11.24]
- ELK1 (129640358): ETS domain-containing protein Elk-1 [K04375]
- MYC (129626603): Myc proto-oncogene protein [K04377]
- FAS (129636661): tumor necrosis factor receptor superfamily member 6 [K04390]
- RAC1 (129638016): Ras-related C3 botulinum toxin substrate 1 [K04392]
- 129650209: cell division control protein 42 [K04393]
- PAK1 (129652614): serine/threonine-protein kinase PAK 1 [K04409; EC 2.7.11.1]
- FLNA (129638615): filamin-A [K04437]
- MAPK12 (129636274): p38 MAP kinase [K04441; EC 2.7.11.24]
- MAPK11 (129636337): p38 MAP kinase [K04441; EC 2.7.11.24]
- MAPK14 (129645985): p38 MAP kinase [K04441; EC 2.7.11.24]
- MAPK13 (129645986): p38 MAP kinase [K04441; EC 2.7.11.24]
- AKT2 (129630832): RAC serine/threonine-protein kinase [K04456; EC 2.7.11.1]
- AKT1 (129633877): RAC serine/threonine-protein kinase [K04456; EC 2.7.11.1]
- AKT3 (129652971): RAC serine/threonine-protein kinase [K04456; EC 2.7.11.1]
- SMAD2 (129636127): mothers against decapentaplegic homolog 2 [K04500]
- RHOA (129635364): Ras homolog gene family, member A [K04513]
- ROCK1 (129636153): Rho-associated protein kinase 1 [K04514; EC 2.7.11.39]
- CAMK2G (129620295): calcium/calmodulin-dependent protein kinase (CaM kinase) II [K04515; EC 2.7.11.17]
- CAMK2A (129635498): calcium/calmodulin-dependent protein kinase (CaM kinase) II [K04515; EC 2.7.11.17]
- CAMK2D (129657636): calcium/calmodulin-dependent protein kinase (CaM kinase) II [K04515; EC 2.7.11.17]
- CAMK2B (129659392): calcium/calmodulin-dependent protein kinase (CaM kinase) II [K04515; EC 2.7.11.17]
- DCN (129655416): decorin [K04660]
- RPS6KB1 (129649709): ribosomal protein S6 kinase beta [K04688; EC 2.7.11.1]
- RPS6KB2 (129652260): ribosomal protein S6 kinase beta [K04688; EC 2.7.11.1]
- STAT3 (129648973): signal transducer and activator of transcription 3 [K04692]
- CBL (129628815): E3 ubiquitin-protein ligase CBL [K04707; EC 2.3.2.27]
- ITPR1 (129634755): inositol 1,4,5-triphosphate receptor type 1 [K04958]
- ITPR2 (129646366): inositol 1,4,5-triphosphate receptor type 2 [K04959]
- ERBB2 (129649034): receptor tyrosine-protein kinase erbB-2 [K05083; EC 2.7.10.1]
- ERBB3 (129649731): receptor tyrosine-protein kinase erbB-3 [K05084; EC 2.7.10.1]
- ERBB4 (129646720): receptor tyrosine-protein kinase erbB-4 [K05085; EC 2.7.10.1]
- IGF1R (129634393): insulin-like growth factor 1 receptor [K05087; EC 2.7.10.1]
- KDR (129657874): kinase insert domain protein receptor [K05098; EC 2.7.10.1]
- MET (129659167): proto-oncogene tyrosine-protein kinase Met [K05099; EC 2.7.10.1]
- IL12B (129642273): interleukin 12B [K05425]
- VEGFA (129645852): vascular endothelial growth factor A [K05448]
- IGF1 (129648700): insulin-like growth factor 1 [K05459]
- HGF (129658532): hepatocyte growth factor [K05460]
- ACTB (129638116): actin beta/gamma 1 [K05692]
- ACTG1 (129648746): actin beta/gamma 1 [K05692]
- SRC (129625921): tyrosine-protein kinase Src [K05704; EC 2.7.10.2]
- FN1 (129646738): fibronectin 1 [K05717]
- ITGB1 (129625395): integrin beta 1 [K05719]
- 129637122: integrin beta 1 [K05719]
- PTK2 (129626528): focal adhesion kinase 1 [K05725; EC 2.7.10.2]
- VAV2 (129623736): guanine nucleotide exchange factor VAV [K05730]
- VAV1 (129626742): guanine nucleotide exchange factor VAV [K05730]
- VAV3 (129655034): guanine nucleotide exchange factor VAV [K05730]
- TIAM1 (129643337): T-lymphoma invasion and metastasis-inducing protein 1 [K05731]
- SLC9A1 (129646979): solute carrier family 9 (sodium/hydrogen exchanger), member 1 [K05742]
- PXN (129630402): paxillin [K05760]
- RDX (129628400): radixin [K05762]
- MSN (129640301): moesin [K05763]
- PLCG2 (129630901): phosphatidylinositol phospholipase C, gamma-2 [K05859; EC 3.1.4.11]
- PLCE1 (129637053): phosphatidylinositol phospholipase C, epsilon [K05860; EC 3.1.4.11]
- HCLS1 (129643590): cortactin [K06106]
- CTTN (129652223): cortactin [K06106]
- PTCH1 (129650476): patched 1 [K06225]
- SMO (129659484): smoothened [K06226]
- COL1A1 (129649136): collagen type I alpha [K06236]
- COL1A2 (129658894): collagen type I alpha [K06236]
- VTN (129651375): vitronectin [K06251]
- HSPG2 (129647085): basement membrane-specific heparan sulfate proteoglycan core protein [K06255]
- SDC1 (129623427): syndecan 1 [K06257]
- PPP1CB (129623321): serine/threonine-protein phosphatase PP1 catalytic subunit [K06269; EC 3.1.3.16]
- PPP1CC (129629558): serine/threonine-protein phosphatase PP1 catalytic subunit [K06269; EC 3.1.3.16]
- PPP1CA (129652265): serine/threonine-protein phosphatase PP1 catalytic subunit [K06269; EC 3.1.3.16]
- PPP1R12A (129656354): protein phosphatase 1 regulatory subunit 12A [K06270]
- PDPK1 (129638028): 3-phosphoinositide dependent protein kinase-1 [K06276; EC 2.7.11.1]
- CAV1 (129659168): caveolin 1 [K06278]
- ITGA2 (129633334): integrin alpha 2 [K06481]
- ITGA5 (129655052): integrin alpha 5 [K06484]
- ITGAV (129646172): integrin alpha V [K06487]
- ITGB3 (129648866): integrin beta 3 [K06493]
- CD63 (129649620): CD63 antigen [K06497]
- ITGB5 (129643638): integrin beta 5 [K06588]
- CDKN1A (129645971): cyclin-dependent kinase inhibitor 1A [K06625]
- MDM2 (129651287): E3 ubiquitin-protein ligase Mdm2 [K06643; EC 2.3.2.27]
- MTOR (129653055): serine/threonine-protein kinase mTOR [K07203; EC 2.7.11.1]
- PTPN11 (129630170): tyrosine-protein phosphatase non-receptor type 11 [K07293; EC 3.1.3.48]
- ARHGEF12 (129628839): Rho guanine nucleotide exchange factor 12 [K07532]
- KRAS (129646279): GTPase KRas [K07827]
- NRAS (129654901): GTPase NRas [K07828]
- RRAS (129631834): Ras-related protein R-Ras [K07829]
- RRAS2 (129628921): Ras-related protein R-Ras2 [K07830]
- MRAS (129644135): Ras-related protein M-Ras [K07831]
- HPSE (129657298): heparanase [K07964; EC 3.2.1.166]
- EZR (129620214): ezrin [K08007]
- GPC3 (129639889): glypican 3 [K08109]
- HIF1A (129621633): hypoxia-inducible factor 1 alpha [K08268]
- HBEGF (129633432): heparin-binding EGF-like growth factor [K08523]
- ESR1 (129620160): estrogen receptor alpha [K08550]
- ARAF (129638604): A-Raf proto-oncogene serine/threonine-protein kinase [K08845; EC 2.7.11.1]
- TFAP4 (129637584): transcription factor AP-4 [K09108]
- ANK3 (129658916): ankyrin-3 [K09259]
- GAB1 (129629999): GRB2-associated-binding protein 1 [K09593]
- TLR2 (129629935): toll-like receptor 2 [K10159]
- TLR4 (129650714): toll-like receptor 4 [K10160]
- 129644120: ankyrin-1 [K10380]
- SHH (129658783): sonic hedgehog [K11988]
- IHH (129647846): indian hedgehog [K11989]
- PPP1R12B (129653473): protein phosphatase 1 regulatory subunit 12B [K12329]
- ARHGEF1 (129631544): Rho guanine nucleotide exchange factor 1 [K12330]
- CAV2 (129659170): caveolin 2 [K12958]
- CAV3 (129635209): caveolin 3 [K12959]
- TGFB1 (129631697): transforming growth factor beta-1 [K13375]
- TGFB2 (129652852): transforming growth factor beta-2 [K13376]
- IGF2 (129653549): insulin-like growth factor 2 [K13769]
- SDC4 (129625996): syndecan 4 [K16338]
- IQGAP1 (129634306): Ras GTPase-activating-like protein IQGAP1 [K16848]
- THBS1 (129621200): thrombospondin 1 [K16857]
- TIMP3 (129647709): metalloproteinase inhibitor 3 [K16866]
- ROCK2 (129623455): Rho-associated protein kinase 2 [K17388; EC 2.7.11.39]
- PRKCB (129637479): classical protein kinase C beta type [K19662; EC 2.7.11.13]
- PRKCG (129630740): classical protein kinase C gamma type [K19663; EC 2.7.11.13]

The pathway described above: Proteoglycans in cancer - Bubalus kerabau (carabao)
KEGG pathway bke05205
Class: Human Diseases > Cancer: overview
